Predicted complex ZNF44-ZNF490
Organism: Homo sapiens
Complex Portal accession: CPX-19487

Components:
1. ZNF44 (Zinc finger protein 44, UniProt P15621)
2. ZNF490 (Zinc finger protein 490, UniProt Q9ULM2)

hu.MAP: huMAP3_02334.1
Evidence: machine learning method evidence used in automatic assertion (ECO:0008004)